L-aspartate biosynthesis

Organism: Spirodela polyrhiza
Source: SpirodelaCyc enzyme list, placed on PMN pathways by enzyme name (computationally predicted pathway/genome database)

Reaction steps:
1. oxaloacetate + L-glutamate <=> L-aspartate + 2-oxoglutarate (EC 2.6.1.1; ASPAMINOTRANS-RXN)
   enzyme: aspartate transaminase, encoded by SPIPO20G0028900, SPIPO18G0007900, SPIPO19G0006500, SPIPO28G0010000

Genes (4): SPIPO20G0028900, SPIPO18G0007900, SPIPO19G0006500, SPIPO28G0010000

Identifier: ASPARTATESYN-PWY
Synonyms: L-aspartate biosynthesis and degradation
Pathway class: L-aspartate Biosynthesis
Part of: superpathway of L-threonine biosynthesis; superpathway of L-isoleucine biosynthesis I
Linked pathways: L-aspartate -> L-homoserine biosynthesis -> NAD de novo biosynthesis I (from aspartate) -> Amino Acid Biosynthesis -> phosphopantothenate biosynthesis I; oxaloacetate -> TCA cycle I (prokaryotic)
Evidence in the reference record: experimental

Summary (from the reference record of this pathway):
In addition to be a building block for protein synthesis, aspartate, along with glutamate, glutamine, and asparagine are used to transport nitrogen through out the plant, and they represent 70% total free amino acids in Arabidopsis. Nitrogen is first assimilated from the soil into glutamine and glutamate via glutamine synthetase and glutamate synthase, and later into aspartate and asparagine via aspartate aminotransferase and asparagine synthetase. There are six genes in Arabidopsis that encode aspartate aminotransferase, two for the cytosolic isoform (ASP2 and ASP4), two (ASP5 and AtAAT) for the chloroplast, one (ASP1) for mitochondrial, and one (ASP3) for peroxisomal. ASP2 encodes the major cytosolic isoform. It is responsible for synthesizing the bulk of aspartate in the light, which supplies the precursor for asparagine synthesis in the dark[PMID 12068109]. The chloroplast, mitochondrial and peroxisomal isoforms, along with malate dehydrogenase, are predicted to be involved in shuttling reducing powers (NADH) between subcellular compartments via the malate-aspartate shuttle[PMID 16623902].
